Organism: Hordeum vulgare
Source: MapMan bin assignment (PLAZA 5.0)

Genes assigned to this bin (1):
- Horvu_MOREX_3H01G243800

MapMan bin: RNA processing > RNA surveillance > mRNA deadenylation-dependent decay > XRN4-exoribonuclease cofactor (LARP1)
Identifier: 16.4.2.4
Parent bin: RNA processing > RNA surveillance > mRNA deadenylation-dependent decay
